Benzoate degradation - Flammeovirgaceae bacterium
KEGG pathway fbt00362
Organism: Flammeovirgaceae bacterium (Prokaryotes > Bacteria > Bacteroidota > unclassified Flammeovirgaceae)
Derived from the reference map by orthology, which does not show that the pathway is active here.
Class: Metabolism > Xenobiotics biodegradation and metabolism

Reactions
  Catechol => 2-Hydroxymuconate semialdehyde. Catechol + Oxygen <=> 2-Hydroxymuconate semialdehyde (R00816, EC 1.13.11.2). Catalysed by catechol 2,3-dioxygenase: D770_20835.
  3-Oxoadipyl-CoA => Succinyl-CoA + Acetyl-CoA. Succinyl-CoA + Acetyl-CoA <=> CoA + 3-Oxoadipyl-CoA (R00829, EC 2.3.1.16). Catalysed by acetyl-CoA acyltransferase: D770_16420.
  3,4-Dihydroxybenzoate => 3-Carboxy-cis,cis-muconate. 3,4-Dihydroxybenzoate + Oxygen <=> 3-Carboxy-cis,cis-muconate (R01631, EC 1.13.11.3). Catalysed by protocatechuate 3,4-dioxygenase, beta subunit: D770_22370.
  Parapyruvate => Pyruvate. Parapyruvate <=> 2 Pyruvate (R00008, EC 4.1.3.17). Catalysed by 4-hydroxy-4-methyl-2-oxoglutarate aldolase: D770_02025.
  3-Hydroxypimeloyl-CoA => 3-Oxopimeloyl-CoA. 3-Hydroxypimeloyl-CoA + NAD+ <=> 3-Oxopimeloyl-CoA + NADH + H+ (R05305, EC 1.1.1.35). Catalysed by 3-hydroxyacyl-CoA dehydrogenase: D770_16425.
  3-Oxopimeloyl-CoA => Glutaryl-CoA. 3-Oxopimeloyl-CoA + CoA <=> Glutaryl-CoA + Acetyl-CoA (R05586, EC 2.3.1.16). Catalysed by acetyl-CoA acyltransferase: D770_16420.
  Glutaryl-CoA => Crotonoyl-CoA. Glutaryl-CoA + Electron-transferring flavoprotein <=> Crotonoyl-CoA + Reduced electron-transferring flavoprotein + CO2 (R02488, EC 1.3.8.6). Catalysed by glutaryl-CoA dehydrogenase: D770_26435.
  Crotonoyl-CoA => (S)-3-Hydroxybutanoyl-CoA. (S)-3-Hydroxybutanoyl-CoA <=> Crotonoyl-CoA + H2O (R03026, EC 4.2.1.17). Catalysed by enoyl-CoA hydratase: D770_07980.
  (S)-3-Hydroxybutanoyl-CoA => Acetoacetyl-CoA. (S)-3-Hydroxybutanoyl-CoA + NADP+ <=> Acetoacetyl-CoA + NADPH + H+ (R01976, EC 1.1.1.157). Catalysed by 3-hydroxybutyryl-CoA dehydrogenase: D770_02790, D770_11885, D770_14020.
  Acetoacetyl-CoA => Acetyl-CoA. 2 Acetyl-CoA <=> CoA + Acetoacetyl-CoA (R00238, EC 2.3.1.16, 2.3.1.9). Catalysed by acetyl-CoA C-acetyltransferase: D770_21790; acetyl-CoA acyltransferase: D770_16420.
  4-Carboxy-4-hydroxy-2-oxoadipate <=> Oxaloacetate + Pyruvate (R00350, EC 4.1.3.17). Catalysed by 4-hydroxy-4-methyl-2-oxoglutarate aldolase: D770_02025.
  3-Sulfocatechol => 2-Hydroxymuconate. 3-Sulfocatechol + Oxygen + H2O <=> 2-Hydroxymuconate + Sulfite (R07795, EC 1.13.11.2). Catalysed by catechol 2,3-dioxygenase: D770_20835.
